Organism: Solirubrobacter pauli. Proteins placed by automatic annotation (unreviewed entries).

Sub-pathway: dimethylallyl diphosphate from (2E)-4-hydroxy-3-methylbutenyl diphosphate
Step 1 of 1: 4-hydroxy-3-methylbut-2-enyl diphosphate reductase (EC 1.17.7.4). Genes: ispH (C8N24_3875, A0A660LH13)
  isopentenyl diphosphate + 2 oxidized [2Fe-2S]-[ferredoxin] + H2O = (2E)-4-hydroxy-3-methylbut-2-enyl diphosphate + 2 reduced [2Fe-2S]-[ferredoxin] + 2 H(+) [RHEA:24488]
  dimethylallyl diphosphate + 2 oxidized [2Fe-2S]-[ferredoxin] + H2O = (2E)-4-hydroxy-3-methylbut-2-enyl diphosphate + 2 reduced [2Fe-2S]-[ferredoxin] + 2 H(+) [RHEA:24825]

Sub-pathway: dimethylallyl diphosphate from isopentenyl diphosphate
Step 1 of 1: isopentenyl-diphosphate Delta-isomerase (EC 5.3.3.2). Genes: idi (C8N24_0767, A0A660LDX7)
  isopentenyl diphosphate = dimethylallyl diphosphate [RHEA:23284]

Pathway: dimethylallyl diphosphate biosynthesis (isoprenoid biosynthesis) in Solirubrobacter pauli.
